Pathway: Selenocompound metabolism - Nitrosopumilus piranensis
KEGG pathway nid00450
Organism: Nitrosopumilus piranensis (Prokaryotes > Archaea > Nitrososphaerota > Nitrosopumilus)
Projected from a reference pathway through KEGG orthologs, so not all of it need apply to this organism.
Only part of this genome's gene assignments is listed here.
Class: Metabolism > Metabolism of other amino acids

## Reactions
- L-Selenocysteine => L-Alanine + Hydrogen selenide. L-Selenocysteine + Reduced acceptor <=> Hydrogen selenide + L-Alanine + Acceptor (R03599, EC 4.4.1.16). Catalysed by cysteine desulfurase / selenocysteine lyase: NPIRD3C_0215, sufS (NPIRD3C_1783).
- Selenate => Adenylyl selenate. ATP + Selenate <=> Diphosphate + Adenylyl selenate (R04929, EC 2.7.7.4). Catalysed by sulfate adenylyltransferase: sat (NPIRD3C_0314).
- Selenohomocysteine => L-Selenomethionine. Selenohomocysteine + 5-Methyltetrahydropteroyltri-L-glutamate <=> L-Selenomethionine + Tetrahydropteroyltri-L-glutamate (R09365, EC 2.1.1.13). Catalysed by 5-methyltetrahydrofolate--homocysteine methyltransferase: metH (NPIRD3C_0845), metH (NPIRD3C_0846).
- L-Selenomethionine => Selenomethionyl-tRNA(Met). ATP + L-Selenomethionine + tRNA(Met) <=> AMP + Diphosphate + Selenomethionyl-tRNA(Met) (R04773, EC 6.1.1.10). Catalysed by methionyl-tRNA synthetase: metG (NPIRD3C_1201).
- Selenite => Hydrogen selenide. Hydrogen selenide + 3 NADP+ + 3 H2O <=> Selenite + 3 NADPH + 5 H+ (R03596, EC 1.8.1.9). Catalysed by thioredoxin reductase (NADPH): trxB (NPIRD3C_1600).
- Methylselenic acid => Methaneselenol. 2 NADPH + 2 H+ + Methylselenic acid <=> 2 NADP+ + 2 H2O + Methaneselenol (R09372, EC 1.8.1.9). Catalysed by thioredoxin reductase (NADPH): trxB.
